7,8-dihydroneopterin triphosphate biosynthesis in Nocardia aurantia

Class: Cofactor biosynthesis. Proteins placed by automatic annotation (unreviewed entries).

Sub-pathway: 7,8-dihydroneopterin triphosphate from GTP
Step 1 of 1: GTP cyclohydrolase I (EC 3.5.4.16). Genes: folE (NRB56_00440, A0A7K0DFD4)
  GTP + H2O = 7,8-dihydroneopterin 3'-triphosphate + formate + H(+) [RHEA:17473]
